Path2Models BMID000000140991: Steroid biosynthesis
Organism: Schistosoma mansoni
13 reactions and 4 genes.
The model assigns no subsystems; reactions are grouped by the KEGG pathway of their KEGG reaction, so a group may be only a fragment of its pathway. Arrows are two-way because the pipeline did not curate directions.

reaction | equation | compartment | EC | gene rule | PMID
MNXR60423_i: R07494 | CO(2) + 3-dehydro-4-methylzymosterol + NADPH <-> 4α-carboxy-4β-methyl-5α-cholesta-8,24-dien-3β-ol + NADP(+) | intracellular | 1.1.1.170 | - | -
MNXR3339_i: 5alpha-cholest-7-en-3beta-ol, NADPH:oxygen 5-oxidoreductase | 2 H2O + NADP(+) + cholesta-5,7-dien-3beta-ol <-> H(+) + dioxygen + NADPH + 5alpha-cholest-7-en-3beta-ol | intracellular | 1.14.21.6, 1.3.3.2 | - | -
MNXR1852_i: 5alpha-Cholest-7-en-3beta-ol delta7-delta8-isomerase | 5alpha-cholest-8-en-3beta-ol <-> 5alpha-cholest-7-en-3beta-ol | intracellular | 5.3.3.5 | - | -
MNXR6046_i: lanosterol D24-reductase | H(+) + NADPH + 5alpha-cholesta-7,24-dien-3beta-ol <-> NADP(+) + 5alpha-cholest-7-en-3beta-ol | intracellular | 1.3.1.72 | - | -
MNXR1552_i: Cholesterol:NADP+ delta7-oxidoreductase | H(+) + NADPH + cholesta-5,7-dien-3beta-ol <-> cholesterol + NADP(+) | intracellular | 1.3.1.21 | - | -
MNXR5711_i: cholesterol ester acylhydrolase | H2O + cholesterol ester <-> cholesterol + fatty acid anion | intracellular | 3.1.1.13 | Smp_011000 | -
MNXR5661_i: Acyl-CoA:cholesterol O-acyltransferase | cholesterol + acyl-CoA <-> CoA + cholesterol ester | intracellular | 2.3.1.26 | Smp_134390 or MetaCyc_SMP_127280_MONOMER or MetaCyc_SMP_134390_MONOMER | -
MNXR5471_i: cholesterol:NADP+ Delta24-oxidoreductase | H(+) + NADPH + desmosterol <-> cholesterol + NADP(+) | intracellular | 1.3.1.72 | - | -
MNXR4898_i: squalene,NADPH:oxygen oxidoreductase (2,3-epoxidizing) | H(+) + squalene + dioxygen + NADPH <-> (S)-2,3-epoxysqualene + H2O + NADP(+) | intracellular | 1.14.13.132, 1.14.99.7 | - | -
MNXR1000_i: 4,4-dimethyl-5a-cholesta-8,24-dien-3b-ol:NADP+ D14-oxidoreductase | H(+) + 4,4-dimethyl-5alpha-cholesta-8,14,24-trien-3beta-ol + NADPH <-> NADP(+) + 14-demethyllanosterol | intracellular | 1.3.1.70 | - | -
MNXR56252_i: 4alpha-methylzymosterol:NADP+ 3-oxidoreductase | H(+) + 3-dehydro-4-methylzymosterol + NADPH <-> 4alpha-methylzymosterol + NADP(+) | intracellular | 1.1.1.270 | - | -
MNXR8602_i: presqualene-diphosphate diphosphate-lyase (reducing, squalene-forming) | H(+) + presqualene diphosphate + NADPH <-> diphosphate(3-) + squalene + NADP(+) | intracellular | 1.3.1.-, 1.3.1.96, 2.5.1.21 | - | -
MNXR1851_i: delta8,24-Cholestadien-3beta-ol delta7-delta8-isomerase | 5alpha-cholesta-7,24-dien-3beta-ol <-> zymosterol | intracellular | 1.1.1.53, 5.3.3.1, 5.3.3.5 | - | -

Genes: Smp_011000, Smp_134390, MetaCyc_SMP_127280_MONOMER, MetaCyc_SMP_134390_MONOMER